Adenosylcobalamin biosynthesis in Tsuneonella aeria

Class: Cofactor biosynthesis. Proteins placed by automatic annotation (unreviewed entries).

Sub-pathway: adenosylcobalamin from cob(II)yrinate a,c-diamide
Step 2 of 7: corrinoid adenosyltransferase (EC 2.5.1.17). Genes: GRI40_10450 (A0A6I4TG81)
  2 cob(II)yrinate a,c diamide + reduced [electron-transfer flavoprotein] + 2 ATP = 2 adenosylcob(III)yrinate a,c-diamide + 2 triphosphate + oxidized [electron-transfer flavoprotein] + 3 H(+) [RHEA:11528]
  2 cob(II)alamin + reduced [electron-transfer flavoprotein] + 2 ATP = 2 adenosylcob(III)alamin + 2 triphosphate + oxidized [electron-transfer flavoprotein] + 3 H(+) [RHEA:28671]
